FAD biosynthesis in Corynebacterium deserti GIMN1.010

Class: Cofactor biosynthesis. Proteins placed by automatic annotation (unreviewed entries).

Sub-pathway: FAD from FMN
Step 1 of 1: FAD synthase (EC 2.7.7.2); riboflavin kinase (EC 2.7.1.26). Genes: ribF (CDES_08860, A0A0M4CJX5)
  FMN + ATP + H(+) = FAD + diphosphate [RHEA:17237]
  riboflavin + ATP = FMN + ADP + H(+) [RHEA:14357]
